A KEGG organism pathway
Organism: Ctenopharyngodon idella (grass carp) (Eukaryotes > Animals > Fishes > Cypriniformes)
Projected from a reference pathway through KEGG orthologs, so not all of it need apply to this organism.

Reactions:
  (Glc)3 (GlcNAc)2 (Man)9 (PP-Dol)1 + Protein asparagine => Dolichyl diphosphate + (Glc)3 (GlcNAc)2 (Man)9 (Asn)1. Protein asparagine + G00008 <=> Dolichyl diphosphate + G00009 (R05976, EC 2.4.99.18). Catalysed by dolichyl-diphosphooligosaccharide---protein glycosyltransferase subunit 4: ost4 (127511392); dolichyl-diphosphooligosaccharide---protein glycosyltransferase subunit 1 (ribophorin I): rpn1 (127522133); dolichyl-diphosphooligosaccharide---protein glycosyltransferase subunit 2 (ribophorin II): rpn2 (127522017); dolichyl-diphosphooligosaccharide---protein glycosyltransferase subunit DAD1/OST2: dad1 (127494788); dolichyl-diphosphooligosaccharide---protein glycosyltransferase subunit DDOST/WBP1: ddost (127504704); dolichyl-diphosphooligosaccharide---protein glycosyltransferase subunit MAGT1/TUSC3: magt1 (127494717), tusc3 (127519805); oligosaccharyltransferase complex subunit OSTC: ostc (127516521); transmembrane protein 258: tmem258 (127507571); dolichyl-diphosphooligosaccharide--protein glycosyltransferase subunit KCP2: krtcap2 (127497938).
  (GlcNAc)2 (Man)8 (Asn)1 => (GlcNAc)2 (Man)5 (Asn)1. G10694 + 3 H2O <=> G00012 + 3 D-Mannose (R12479, EC 3.2.1.113). Catalysed by mannosyl-oligosaccharide alpha-1,2-mannosidase: 127497135, man1a2 (127519379).
  (GlcNAc)3 (Man)3 (Asn)1 => (GlcNAc)4 (Man)3 (Asn)1. UDP-N-acetyl-D-glucosamine + G00014 <=> UDP + G00015 (R05985, EC 2.4.1.143). Catalysed by alpha-1,6-mannosyl-glycoprotein beta-1,2-N-acetylglucosaminyltransferase: si:ch73-91k6.2 (127502121).
  Core fucose => (Gal)2 (GlcNAc)4 (LFuc)1 (Man)3 (Asn)1. 2 UDP-D-galactose + Core fucose <=> 2 UDP + G00017 (R05989, EC 2.4.1.38). Catalysed by beta-1,4-galactosyltransferase 1: b4galt1l (127494089), b4galt1 (127519275); beta-1,4-galactosyltransferase 2: b4galt2 (127499106); beta-1,4-galactosyltransferase 3: si:dkey-199f5.8 (127496860), b4galt3 (127505003).
  (Gal)1 (GlcNAc)3 (LFuc)1 (Man)3 (Asn)1 => (Gal)1 (GlcNAc)2 (LFuc)1 (Man)3 (Asn)1. G13057 + H2O <=> N-Acetyl-D-glucosamine + G13058 (R09323, EC 3.2.1.52). Catalysed by hexosaminidase: zgc:113333 (127509668), hexd (127523309).
  UDP-N-acetyl-D-glucosamine + N-Acetyl-D-glucosaminyldiphosphodolichol <=> UDP + N,N'-Chitobiosyldiphosphodolichol (R05970, EC 2.4.1.141). Catalysed by beta-1,4-N-acetylglucosaminyltransferase: alg13 (127503548); beta-1,4-N-acetylglucosaminyltransferase: alg14 (127505781).
  GDP-D-mannose + N,N'-Chitobiosyldiphosphodolichol <=> GDP + G00003 (R05972, EC 2.4.1.142). Catalysed by beta-1,4-mannosyltransferase: alg1 (127509404).
  GDP-D-mannose + G00003 <=> GDP + G00004 (R05973, EC 2.4.1.132). Catalysed by alpha-1,3/alpha-1,6-mannosyltransferase: alg2 (127497526).
  UDP-N-acetyl-D-glucosamine + G00015 <=> UDP + G00020 (R05987, EC 2.4.1.145). Catalysed by alpha-1,3-mannosylglycoprotein beta-1,4-N-acetylglucosaminyltransferase A/B: mgat4b (127494205), zgc:154054 (127494299), mgat4a (127518950).
  G00005 + GDP-D-mannose <=> G10526 + GDP (R06127, EC 2.4.1.131). Catalysed by alpha-1,2-mannosyltransferase: alg11 (127509237).
  G10526 + GDP-D-mannose <=> G00006 + GDP (R06128, EC 2.4.1.131). Catalysed by alpha-1,2-mannosyltransferase: alg11.
  GDP-D-mannose + G00004 <=> GDP + G00005 (R06238, EC 2.4.1.257). Catalysed by alpha-1,3/alpha-1,6-mannosyltransferase: alg2.
  Dolichyl phosphate D-mannose + G00006 <=> Dolichyl phosphate + G10595 (R06258, EC 2.4.1.258). Catalysed by alpha-1,3-mannosyltransferase: alg3 (127525758).
  Dolichyl phosphate D-mannose + G10596 <=> Dolichyl phosphate + G10597 (R06260, EC 2.4.1.260). Catalysed by alpha-1,6-mannosyltransferase: alg12 (127510562).
  Dolichyl phosphate D-mannose + G10597 <=> Dolichyl phosphate + G00007 (R06261, EC 2.4.1.261). Catalysed by alpha-1,2-mannosyltransferase: alg9 (127513344).

Other genes on the map:
  st3gal3b (127496807): ST3 beta-galactoside alpha-2,3-sialyltransferase 3b isoform X1 [K00781; EC 2.4.3.6]
  st3gal3a (127514272): ST3 beta-galactoside alpha-2,3-sialyltransferase 3a isoform X1 [K00781; EC 2.4.3.6]
  b4galnt3b (127499502): beta-1,4-N-acetylgalactosaminyltransferase 3 [K09656; EC 2.4.1.244]
  chst8 (127499719): carbohydrate 4-sulfotransferase 8 [K09672; EC 2.8.2.-]
  si:ch211-269c21.2 (127507622): carbohydrate 4-sulfotransferase 8 [K09672; EC 2.8.2.-]
  hexa (127507186): beta-hexosaminidase subunit alpha isoform X1 [K12373; EC 3.2.1.52]
  hexb (127512542): beta-hexosaminidase subunit beta isoform X1 [K12373; EC 3.2.1.52]
  mgat4c (127500198): alpha-1,3-mannosylglycoprotein beta-1,4-N-acetylglucosaminyltransferase C [K13748; EC 2.4.1.201, 2.4.1.145]
  zgc:101663 (127504712): alpha-1,3-mannosylglycoprotein beta-1,4-N-acetylglucosaminyltransferase C [K13748; EC 2.4.1.201, 2.4.1.145]

The pathway described above: Various types of N-glycan biosynthesis - Ctenopharyngodon idella (grass carp)
KEGG pathway cide00513
Class: Metabolism > Glycan biosynthesis and metabolism

Modules complete in this genome:
  N-glycosylation by oligosaccharyltransferase (M00072)
